TCA cycle in Nocardiopsis ganjiahuensis DSM 45031
Subsystem of EMBL GEMs Nocardiopsis ganjiahuensis DSM 45031, a genome-scale metabolic model of Nocardiopsis ganjiahuensis DSM 45031. It holds 4 reactions and 6 genes.
The model file names no subsystems; reactions are grouped by the subsystem or pathway that their identifiers have in BiGG, VMH, KEGG or MetaCyc, so a group may be only a fragment of its pathway.

reaction | equation | compartment | EC | gene rule | PMID
2-oxoglutarate synthase (rev) | 2-Oxoglutarate + Coenzyme A + H+ + Oxidized ferredoxin -> CO2 + Succinyl-CoA + Reduced ferredoxin | cytosol | 1.2.7.3 | - | -
Pyruvate carboxylase | ATP + Bicarbonate + Pyruvate -> ADP + H+ + Oxaloacetate + Phosphate | cytosol | 6.4.1.1 | WP_017588541.1 or WP_017588983.1 or WP_017589009.1 | -
Pyruvate dehydrogenase (dihydrolipoamide dehydrogenase) reversible | Nicotinamide adenine dinucleotide + Dihydrolipoamide -> H+ + Nicotinamide adenine dinucleotide - reduced + Lipoamide | cytosol | 1.8.1.4 | WP_017590732.1 or (WP_017585330.1 and WP_017586237.1) | -
Oxoglutarate dehydrogenase (lipoamide) | 2-Oxoglutarate + H+ + Lipoamide <-> CO2 + S Succinyldihydrolipoamide | cytosol | 1.2.4.2 | - | -